Organism: Oryza sativa Japonica Group
Source: PlantRegMap (part 1 of 2)
Method: promoter motif matches that lie in conserved elements or pass the FunTFBS conservation filter

Targets with a functional binding site (FunTFBS) (440):
LOC_Os06g19370, LOC_Os03g56850, LOC_Os08g40030, LOC_Os09g21360, LOC_Os07g47780, LOC_Os07g46500, LOC_Os01g22600, LOC_Os04g48140, LOC_Os06g45970, LOC_Os12g39370, LOC_Os02g28030, LOC_Os02g18370, LOC_Os12g39840, LOC_Os09g08730, LOC_Os04g06000, LOC_Os01g45700, LOC_Os10g35294, LOC_Os05g01860, LOC_Os12g11160, LOC_Os03g30290, LOC_Os03g40180, LOC_Os08g23100, LOC_Os01g15950, LOC_Os03g57930, LOC_Os08g04610,
LOC_Os09g20520, LOC_Os06g48700, LOC_Os04g17064, LOC_Os11g40200, LOC_Os04g21810, LOC_Os08g01460, LOC_Os03g60360, LOC_Os09g36440, LOC_Os02g08490, LOC_Os12g24630, LOC_Os05g32120, LOC_Os01g47040, LOC_Os05g46230, LOC_Os08g02400, LOC_Os09g15540, LOC_Os04g43120, LOC_Os01g42950, LOC_Os01g62584, LOC_Os01g56670, LOC_Os03g15310, LOC_Os02g02390, LOC_Os03g02620, LOC_Os12g21500, LOC_Os09g21100, LOC_Os06g13090,
LOC_Os07g38200, LOC_Os01g60130, LOC_Os01g32964, LOC_Os05g30530, LOC_Os04g33650, LOC_Os10g38930, LOC_Os04g57150, LOC_Os03g39620, LOC_Os05g31780, LOC_Os11g09220, LOC_Os02g55250, LOC_Os11g44700, LOC_Os02g49080, LOC_Os01g17000, LOC_Os07g47470, LOC_Os01g29820, LOC_Os02g48130, LOC_Os04g34580, LOC_Os01g69990, LOC_Os12g27060, LOC_Os03g06139, LOC_Os05g32640, LOC_Os07g27030, LOC_Os02g15610, LOC_Os02g01365,
LOC_Os09g14890, LOC_Os07g37420, LOC_Os04g46310, LOC_Os12g36980, LOC_Os03g53740, LOC_Os03g12960, LOC_Os11g18630, LOC_Os03g58050, LOC_Os01g32710, LOC_Os11g40490, LOC_Os11g04940, LOC_Os01g67750, LOC_Os01g53650, LOC_Os11g39390, LOC_Os02g33860, LOC_Os10g17810, LOC_Os10g39190, LOC_Os11g33220, LOC_Os09g21780, LOC_Os01g55094, LOC_Os05g31760, LOC_Os09g29050, LOC_Os02g12410, LOC_Os05g05370, LOC_Os02g48220,
LOC_Os02g49360, LOC_Os12g10550, LOC_Os04g59040, LOC_Os07g09960, LOC_Os03g20730, LOC_Os04g44400, LOC_Os06g05750, LOC_Os03g25250, LOC_Os04g33300, LOC_Os04g42095, LOC_Os12g42284, LOC_Os06g45070, LOC_Os04g41490, LOC_Os10g34430, LOC_Os11g03460, LOC_Os11g41920, LOC_Os11g35790, LOC_Os02g39880, LOC_Os08g10010, LOC_Os02g33050, LOC_Os07g31720, LOC_Os06g44250, LOC_Os12g17120, LOC_Os05g44950, LOC_Os10g32940,
LOC_Os04g25180, LOC_Os06g01860, LOC_Os11g04070, LOC_Os03g25260, LOC_Os04g31720, LOC_Os03g22460, LOC_Os02g55470, LOC_Os05g46280, LOC_Os11g19510, LOC_Os06g07869, LOC_Os03g27230, LOC_Os03g30092, LOC_Os03g25304, LOC_Os07g04530, LOC_Os02g45560, LOC_Os04g48280, LOC_Os12g40520, LOC_Os01g70150, LOC_Os02g09530, LOC_Os11g06850, LOC_Os06g34420, LOC_Os11g24610, LOC_Os04g22360, LOC_Os04g37690, LOC_Os06g29330,
LOC_Os09g11240, LOC_Os11g43820, LOC_Os09g39594, LOC_Os12g41550, LOC_Os09g28810, LOC_Os05g18670, LOC_Os07g42354, LOC_Os02g09900, LOC_Os06g04660, LOC_Os02g57854, LOC_Os04g42880, LOC_Os01g40570, LOC_Os07g03190, LOC_Os06g30790, LOC_Os05g43810, LOC_Os02g01355, LOC_Os05g34530, LOC_Os10g37070, LOC_Os05g49480, LOC_Os03g49940, LOC_Os08g23110, LOC_Os02g01920, LOC_Os07g38850, LOC_Os05g12550, LOC_Os07g28800,
LOC_Os05g40330, LOC_Os04g57020, LOC_Os02g03530, LOC_Os09g19780, LOC_Os09g38310, LOC_Os01g61814, LOC_Os03g04990, LOC_Os07g10590, LOC_Os03g27270, LOC_Os04g42870, LOC_Os04g51360, LOC_Os05g17050, LOC_Os02g10950, LOC_Os10g32790, LOC_Os04g41220, LOC_Os07g42450, LOC_Os02g43950, LOC_Os11g28390, LOC_Os08g39810, LOC_Os07g20410, LOC_Os04g56960, LOC_Os07g10300, LOC_Os09g38755, LOC_Os03g38260, LOC_Os07g30220,
LOC_Os06g41030, LOC_Os08g31300, LOC_Os07g36910, LOC_Os01g33480, LOC_Os03g21070, LOC_Os11g43310, LOC_Os03g21940, LOC_Os01g05680, LOC_Os05g14820, LOC_Os03g05980, LOC_Os01g08630, LOC_Os11g35680, LOC_Os06g16170, LOC_Os09g24690, LOC_Os06g30870, LOC_Os05g46270, LOC_Os06g05740, LOC_Os03g39170, LOC_Os01g16230, LOC_Os01g71100, LOC_Os02g08190, LOC_Os01g15510, LOC_Os09g28940, LOC_Os01g67900, LOC_Os10g20700,
LOC_Os04g10569, LOC_Os03g30620, LOC_Os05g07000, LOC_Os12g41930, LOC_Os01g15790, LOC_Os05g05870, LOC_Os04g55970, LOC_Os12g39520, LOC_Os10g33820, LOC_Os08g04440, LOC_Os11g08880, LOC_Os02g14250, LOC_Os03g04195, LOC_Os02g46360, LOC_Os05g06520, LOC_Os05g13650, LOC_Os11g42410, LOC_Os10g30200, LOC_Os09g02120, LOC_Os10g23940, LOC_Os06g37000, LOC_Os05g05490, LOC_Os04g57340, LOC_Os03g43880, LOC_Os08g15230,
LOC_Os02g30620, LOC_Os02g15270, LOC_Os04g14820, LOC_Os05g43650, LOC_Os09g20860, LOC_Os02g06570, LOC_Os03g03710, LOC_Os04g53670, LOC_Os02g05790, LOC_Os04g39800, LOC_Os04g42090, LOC_Os07g12640, LOC_Os05g30990, LOC_Os02g33850, LOC_Os11g05440, LOC_Os02g38010, LOC_Os03g61290, LOC_Os06g17560, LOC_Os03g38800, LOC_Os03g17200, LOC_Os01g35880, LOC_Os05g09590, LOC_Os04g21840, LOC_Os03g09950, LOC_Os06g07160,
LOC_Os07g48840, LOC_Os08g13090, LOC_Os02g43830, LOC_Os07g03110, LOC_Os02g55530, LOC_Os05g06028, LOC_Os04g01480, LOC_Os10g02000, LOC_Os06g41040, LOC_Os10g20900, LOC_Os02g15760, LOC_Os12g05980, LOC_Os07g03600, LOC_Os04g38990, LOC_Os03g10770, LOC_Os06g24910, LOC_Os03g63400, LOC_Os07g47320, LOC_Os04g21980, LOC_Os08g39470, LOC_Os06g08990, LOC_Os01g53070, LOC_Os08g39320, LOC_Os12g38460, LOC_Os01g03770,
LOC_Os07g36465, LOC_Os05g07070, LOC_Os07g45290, LOC_Os12g42090, LOC_Os04g26841, LOC_Os08g01859, LOC_Os04g44690, LOC_Os07g14310, LOC_Os06g45930, LOC_Os08g16470, LOC_Os11g05310, LOC_Os01g70320, LOC_Os08g36790, LOC_Os09g28300, LOC_Os08g03579, LOC_Os09g15810, LOC_Os08g02530, LOC_Os04g01950, LOC_Os09g39590, LOC_Os06g13950, LOC_Os11g06670, LOC_Os08g26810, LOC_Os07g41570, LOC_Os05g04940, LOC_Os10g34602,
LOC_Os02g30450, LOC_Os02g58530, LOC_Os07g46390, LOC_Os02g04710, LOC_Os05g31680, LOC_Os06g44220, LOC_Os05g11870, LOC_Os03g12400, LOC_Os02g05120, LOC_Os05g16250, LOC_Os06g15550, LOC_Os03g46480, LOC_Os08g02590, LOC_Os11g15580, LOC_Os07g49180, LOC_Os09g21350, LOC_Os01g36600, LOC_Os06g04490, LOC_Os05g48310, LOC_Os06g46890, LOC_Os04g56050, LOC_Os03g45800, LOC_Os06g48210, LOC_Os04g09410, LOC_Os03g27950,
LOC_Os03g50190, LOC_Os06g30920, LOC_Os01g44250, LOC_Os10g21170, LOC_Os01g12230, LOC_Os12g37060, LOC_Os11g07230, LOC_Os12g09130, LOC_Os01g45659, LOC_Os07g49530, LOC_Os09g17510, LOC_Os12g04800, LOC_Os11g18780, LOC_Os03g22450, LOC_Os07g19080, LOC_Os09g35740, LOC_Os02g07740, LOC_Os12g32380, LOC_Os03g11020, LOC_Os01g15780, LOC_Os03g18000, LOC_Os08g35880, LOC_Os07g37960, LOC_Os12g44280, LOC_Os03g04150,
LOC_Os09g15680, LOC_Os04g52040, LOC_Os01g39350, LOC_Os01g17150, LOC_Os10g33910, LOC_Os08g24760, LOC_Os07g04310, LOC_Os06g45060, LOC_Os07g41564, LOC_Os04g14410, LOC_Os10g33620, LOC_Os02g47744, LOC_Os03g40800, LOC_Os11g08980, LOC_Os11g12520, LOC_Os02g03030, LOC_Os03g55940, LOC_Os04g02670, LOC_Os04g39070, LOC_Os06g46960, LOC_Os03g56590, LOC_Os04g07540, LOC_Os03g22700, LOC_Os03g08000, LOC_Os01g73280,
LOC_Os02g56480, LOC_Os07g31790, LOC_Os06g17690, LOC_Os01g51620, LOC_Os04g27330, LOC_Os11g07030, LOC_Os09g11350, LOC_Os02g17380, LOC_Os09g15530, ChrUn.fgenesh.gene.96, LOC_Os05g25090, LOC_Os03g12540, LOC_Os02g24205, LOC_Os05g29730, LOC_Os11g08520, LOC_Os12g02180, LOC_Os02g31830, LOC_Os10g41190, LOC_Os06g22660, LOC_Os02g13760, LOC_Os07g03230, LOC_Os01g14730, LOC_Os03g46540, LOC_Os10g34520, LOC_Os07g15350,
LOC_Os03g39850, LOC_Os01g38970, LOC_Os01g68970, LOC_Os10g42210, LOC_Os02g21580, LOC_Os06g36650, LOC_Os01g10940, LOC_Os02g37950, LOC_Os09g31060, LOC_Os12g08720, LOC_Os01g51640, LOC_Os08g01230, LOC_Os01g60000, LOC_Os07g08540, LOC_Os12g41830

Targets with a motif in a conserved element (1776):
LOC_Os05g03865 LOC_Os12g39830 LOC_Os07g01930 LOC_Os01g55080 LOC_Os10g29690 LOC_Os05g30790 LOC_Os02g27960 LOC_Os10g40200 LOC_Os03g08940 LOC_Os03g63550 LOC_Os04g44060 LOC_Os06g42210 LOC_Os04g43690 LOC_Os01g59080 LOC_Os01g42470 LOC_Os01g41170 LOC_Os06g10220 LOC_Os08g37250 LOC_Os03g02544 LOC_Os02g05050 LOC_Os03g50090 LOC_Os08g23710 LOC_Os03g40070 LOC_Os10g41000 LOC_Os07g40930
LOC_Os01g55090 LOC_Os07g33954 LOC_Os03g50570 LOC_Os02g43912 LOC_Os01g54390 LOC_Os07g40580 LOC_Os09g30310 LOC_Os05g45610 LOC_Os11g06040 LOC_Os02g32540 LOC_Os09g35690 LOC_Os05g34040 LOC_Os12g34500 LOC_Os08g41350 LOC_Os04g18800 LOC_Os06g07580 LOC_Os06g51160 LOC_Os03g15810 LOC_Os10g40010 LOC_Os03g62420 LOC_Os08g33460 LOC_Os09g30330 LOC_Os06g02480 LOC_Os01g10350 LOC_Os07g33330
LOC_Os07g48870 LOC_Os05g25840 LOC_Os06g07474 LOC_Os01g10790 LOC_Os11g19690 LOC_Os02g01930 LOC_Os03g53880 LOC_Os05g15360 LOC_Os01g60180 LOC_Os12g10690 LOC_Os02g35060 LOC_Os06g47580 LOC_Os06g50170 LOC_Os02g04170 LOC_Os06g39660 LOC_Os08g05480 LOC_Os02g18620 LOC_Os03g02310 LOC_Os05g38040 LOC_Os12g03270 LOC_Os03g17920 LOC_Os04g58480 LOC_Os07g37570 LOC_Os03g11220 LOC_Os03g27290
LOC_Os07g30369 LOC_Os07g07094 LOC_Os05g02400 LOC_Os03g46650 LOC_Os05g48940 LOC_Os12g29350 LOC_Os05g19280 LOC_Os06g45770 LOC_Os07g28890 LOC_Os12g08820 LOC_Os04g40880 LOC_Os04g56640 LOC_Os09g31050 LOC_Os01g10100 LOC_Os07g02300 LOC_Os03g21980 LOC_Os12g38670 LOC_Os06g47350 LOC_Os01g63950 LOC_Os03g18980 LOC_Os08g43640 LOC_Os01g59090 LOC_Os01g55790 LOC_Os08g42950 LOC_Os11g31630
LOC_Os02g44820 LOC_Os01g56420 LOC_Os04g38630 LOC_Os01g47780 LOC_Os01g62630 LOC_Os07g10720 LOC_Os02g57980 LOC_Os04g35250 LOC_Os01g42370 LOC_Os03g32630 LOC_Os01g27650 LOC_Os02g57990 LOC_Os10g40390 LOC_Os03g49524 LOC_Os02g09890 LOC_Os08g05550 LOC_Os12g16410 LOC_Os12g09290 LOC_Os02g49610 LOC_Os02g14929 LOC_Os04g39220 LOC_Os01g63160 LOC_Os07g43980 LOC_Os08g36700 LOC_Os04g14680
LOC_Os08g20420 LOC_Os01g53840 LOC_Os04g54420 LOC_Os08g05570 LOC_Os05g03150 LOC_Os12g07140 LOC_Os06g47290 LOC_Os12g01574 LOC_Os03g61600 LOC_Os05g37340 LOC_Os11g01890 LOC_Os03g05160 LOC_Os03g49630 LOC_Os01g04860 LOC_Os01g68950 LOC_Os02g53835 LOC_Os03g60900 LOC_Os04g46110 LOC_Os06g36940 LOC_Os02g15310 LOC_Os02g58300 LOC_Os01g54910 LOC_Os04g50212 LOC_Os10g39530 LOC_Os01g09500
LOC_Os09g01620 LOC_Os11g06030 LOC_Os06g07620 LOC_Os11g12800 LOC_Os03g01222 LOC_Os01g58870 LOC_Os02g02950 LOC_Os07g47640 LOC_Os02g53450 LOC_Os12g07670 LOC_Os08g37380 LOC_Os02g49620 LOC_Os05g06840 LOC_Os09g20820 LOC_Os11g18990 LOC_Os04g45980 LOC_Os06g36990 LOC_Os05g04850 LOC_Os10g35190 LOC_Os10g30860 LOC_Os03g53730 LOC_Os06g05080 LOC_Os03g52880 LOC_Os06g02590 LOC_Os12g31480
LOC_Os02g41780 LOC_Os01g07260 LOC_Os12g03190 LOC_Os09g29080 LOC_Os08g06880 LOC_Os01g66230 LOC_Os02g02310 LOC_Os01g08000 LOC_Os12g38650 LOC_Os05g32730 LOC_Os07g09630 LOC_Os01g18880 LOC_Os07g46750 LOC_Os05g32830 LOC_Os01g65330 LOC_Os11g19810 LOC_Os01g10760 LOC_Os06g10420 LOC_Os08g19850 LOC_Os03g38930 LOC_Os07g44320 LOC_Os06g09380 LOC_Os03g13480 LOC_Os03g18380 LOC_Os07g44050
LOC_Os01g37800 LOC_Os06g14750 LOC_Os06g13680 LOC_Os01g12560 LOC_Os03g49450 LOC_Os02g33830 LOC_Os03g13750 LOC_Os11g40500 LOC_Os08g40919 LOC_Os01g57370 LOC_Os11g36420 LOC_Os05g47630 LOC_Os09g20910 LOC_Os02g53340 LOC_Os01g56140 LOC_Os03g03949 LOC_Os01g02860 LOC_Os06g50970 LOC_Os01g12464 LOC_Os03g39598 LOC_Os12g34340 LOC_Os03g26960 LOC_Os02g38190 LOC_Os03g62230 LOC_Os02g15370
LOC_Os02g49332 LOC_Os03g04960 LOC_Os03g60740 LOC_Os04g52130 LOC_Os10g34570 LOC_Os05g28280 LOC_Os03g59560 LOC_Os05g48422 LOC_Os08g08230 LOC_Os07g07709 LOC_Os06g33170 LOC_Os12g37720 LOC_Os12g01950 LOC_Os04g51630 LOC_Os04g52300 LOC_Os06g10910 LOC_Os11g01210 LOC_Os04g44810 LOC_Os03g03140 LOC_Os03g06980 LOC_Os11g36490 LOC_Os11g43000 LOC_Os02g44900 LOC_Os02g57030 LOC_Os02g51050
LOC_Os06g09850 LOC_Os01g32640 LOC_Os03g08820 LOC_Os06g24370 LOC_Os12g23520 LOC_Os03g44290 LOC_Os05g06460 LOC_Os01g47620 LOC_Os08g20120 LOC_Os06g22150 LOC_Os01g09560 ChrSy.fgenesh.gene.28 LOC_Os05g48290 LOC_Os03g26440 LOC_Os01g42140 LOC_Os11g40140 LOC_Os05g38390 LOC_Os07g38540 LOC_Os01g59740 LOC_Os10g27190 LOC_Os05g01110 LOC_Os05g38680 LOC_Os04g38480 LOC_Os03g43480 LOC_Os04g16670
LOC_Os03g53270 LOC_Os11g08940 LOC_Os12g13900 LOC_Os12g38660 LOC_Os09g26580 LOC_Os04g36770 LOC_Os09g32800 LOC_Os04g41280 LOC_Os03g57670 LOC_Os01g17065 LOC_Os12g34854 LOC_Os06g04190 LOC_Os12g37730 LOC_Os11g47600 LOC_Os04g52580 LOC_Os09g29750 LOC_Os01g61044 LOC_Os12g25860 LOC_Os02g49680 LOC_Os11g04050 LOC_Os01g42510 LOC_Os03g12390 LOC_Os01g21585 LOC_Os02g09880 LOC_Os12g42150
LOC_Os06g49120 LOC_Os06g11640 LOC_Os03g41612 LOC_Os08g41910 LOC_Os02g35590 LOC_Os03g19580 LOC_Os08g33720 LOC_Os10g35160 LOC_Os05g38219 LOC_Os02g56740 LOC_Os05g01190 LOC_Os03g17600 LOC_Os03g11040 LOC_Os02g01740 LOC_Os02g54710 LOC_Os02g17650 LOC_Os05g41110 LOC_Os03g55730 LOC_Os10g42100 LOC_Os08g27630 LOC_Os02g04260 LOC_Os12g32820 LOC_Os05g09580 LOC_Os02g40410 LOC_Os03g61330
LOC_Os01g58470 LOC_Os03g07290 LOC_Os01g52880 LOC_Os12g01580 LOC_Os04g51130 LOC_Os05g07240 LOC_Os05g32330 LOC_Os03g63490 LOC_Os01g62300 LOC_Os10g37260 LOC_Os01g46580 LOC_Os12g41620 LOC_Os07g06980 LOC_Os06g48660 LOC_Os05g25030 LOC_Os04g23210 LOC_Os09g15830 LOC_Os02g26260 LOC_Os12g16290 LOC_Os10g33240 LOC_Os10g37670 LOC_Os03g56190 LOC_Os12g40115 LOC_Os06g44240 LOC_Os03g07590
LOC_Os03g57870 LOC_Os07g22950 LOC_Os08g27140 LOC_Os07g47790 LOC_Os09g36090 LOC_Os02g26140 LOC_Os01g13250 LOC_Os12g40560 LOC_Os01g58650 LOC_Os04g44290 LOC_Os06g45220 LOC_Os04g40850 LOC_Os03g38990 LOC_Os12g39650 LOC_Os04g44160 LOC_Os04g13470 LOC_Os03g44500 LOC_Os04g46894 LOC_Os02g48680 LOC_Os07g19494 LOC_Os10g25200 LOC_Os04g33670 LOC_Os12g37640 LOC_Os01g69900 LOC_Os07g45195
LOC_Os01g34390 LOC_Os06g46240 LOC_Os03g01140 LOC_Os09g12600 LOC_Os11g04060 LOC_Os03g58590 LOC_Os12g01940 LOC_Os12g37419 LOC_Os01g57450 LOC_Os12g37519 LOC_Os03g58640 LOC_Os09g25040 LOC_Os01g12140 LOC_Os06g04040 LOC_Os11g01594 LOC_Os01g58754 LOC_Os02g18920 LOC_Os03g23020 LOC_Os07g47300 LOC_Os06g08250 LOC_Os02g52880 LOC_Os02g35450 LOC_Os10g33980 LOC_Os07g12110 LOC_Os07g34740
LOC_Os12g08210 LOC_Os01g57630 LOC_Os06g12370 LOC_Os06g04000 ChrUn.fgenesh.gene.68 LOC_Os02g52380 LOC_Os03g60400 LOC_Os06g48780 LOC_Os06g46870 LOC_Os03g63410 LOC_Os11g19800 LOC_Os06g33520 LOC_Os05g02730 LOC_Os08g37940 LOC_Os04g40320 LOC_Os05g05840 LOC_Os05g48410 LOC_Os06g36040 LOC_Os09g32350 LOC_Os05g31480 LOC_Os01g32920 LOC_Os02g07260 LOC_Os01g59320 LOC_Os03g43420 LOC_Os01g67134
LOC_Os11g07500 LOC_Os06g48290 LOC_Os07g07620 LOC_Os01g20000 LOC_Os06g49505 LOC_Os11g24170 LOC_Os01g68320 LOC_Os07g08160 LOC_Os02g04270 LOC_Os09g15850 LOC_Os05g49230 LOC_Os02g12290 LOC_Os01g59510 LOC_Os06g05250 LOC_Os05g11980 LOC_Os02g11940 LOC_Os03g20310 LOC_Os02g21900 LOC_Os07g46580 LOC_Os04g38330 LOC_Os03g13190 LOC_Os01g53060 LOC_Os11g05370 LOC_Os03g49210 LOC_Os03g57070
LOC_Os07g05580 LOC_Os04g57810 LOC_Os03g09190 LOC_Os11g35870 LOC_Os10g25210 LOC_Os07g44360 LOC_Os03g50300 LOC_Os05g51790 LOC_Os09g36230 LOC_Os09g31280 LOC_Os07g45300 LOC_Os02g38480 LOC_Os07g44940 LOC_Os09g25950 LOC_Os04g36610 LOC_Os06g49490 LOC_Os07g03160 LOC_Os09g09460 LOC_Os12g39070 LOC_Os01g36690 LOC_Os02g53440 LOC_Os05g30010 LOC_Os01g34620 LOC_Os04g35090 LOC_Os04g22060
LOC_Os10g38040 LOC_Os02g57510 LOC_Os06g22000 LOC_Os02g01380 LOC_Os11g01390 LOC_Os02g07420 LOC_Os02g15360 LOC_Os03g58650 LOC_Os12g34330 LOC_Os01g42490 LOC_Os01g04510 LOC_Os03g26791 LOC_Os03g19690 LOC_Os05g24210 LOC_Os01g64790 LOC_Os05g40820 LOC_Os09g21460 LOC_Os01g68545 LOC_Os07g30469 LOC_Os10g42500 LOC_Os04g49500 LOC_Os11g33330 LOC_Os03g21810 LOC_Os09g30290 LOC_Os02g52900
LOC_Os03g02410 LOC_Os03g38980 LOC_Os02g54500 LOC_Os02g57500 LOC_Os06g15600 LOC_Os02g06725 LOC_Os02g35650 LOC_Os12g39340 LOC_Os03g19570 LOC_Os03g06200 LOC_Os06g13650 LOC_Os02g04500 LOC_Os10g32820 LOC_Os01g68940 LOC_Os03g09310 LOC_Os03g53890 LOC_Os05g41120 LOC_Os03g59550 LOC_Os04g47640 LOC_Os03g17450 LOC_Os12g43120 LOC_Os12g07060 LOC_Os02g16560 LOC_Os11g13420 LOC_Os02g36540
LOC_Os08g10570 LOC_Os02g56020 LOC_Os07g05700 LOC_Os01g55100 LOC_Os11g03400 LOC_Os06g36170 LOC_Os06g07140 LOC_Os05g45910 LOC_Os05g04210 LOC_Os11g20554 LOC_Os03g38520 LOC_Os03g29035 LOC_Os09g38020 LOC_Os05g26660 LOC_Os02g07240 LOC_Os08g01930 LOC_Os02g40830 LOC_Os01g13080 LOC_Os03g18840 LOC_Os05g49760 LOC_Os04g31910 LOC_Os02g37010 LOC_Os05g51080 LOC_Os08g44960 LOC_Os09g39540
LOC_Os08g09320 LOC_Os11g45030 LOC_Os02g43010 LOC_Os03g22900 LOC_Os12g03094 LOC_Os08g12850 LOC_Os11g37190 LOC_Os03g18890 LOC_Os09g25640 LOC_Os01g51634 LOC_Os08g06500 LOC_Os11g05970 LOC_Os09g04490 LOC_Os01g12930 LOC_Os01g42040 LOC_Os10g08850 LOC_Os02g48990 LOC_Os03g58430 LOC_Os03g09220 LOC_Os07g31430 LOC_Os03g08810 LOC_Os02g06400 LOC_Os12g37890 LOC_Os03g22320 LOC_Os02g39180
LOC_Os01g56990 LOC_Os08g07300 LOC_Os07g30010 LOC_Os02g12850 LOC_Os08g38160 LOC_Os03g17440 LOC_Os03g60910 LOC_Os10g26670 LOC_Os05g06770 LOC_Os10g40060 LOC_Os12g41670 LOC_Os06g40020 LOC_Os06g11420 LOC_Os01g57420 LOC_Os03g51040 LOC_Os03g61340 LOC_Os02g44480 LOC_Os01g10240 LOC_Os12g03090 LOC_Os03g20590 LOC_Os03g52780 LOC_Os09g27240 LOC_Os12g16640 LOC_Os02g36000 LOC_Os05g36050
LOC_Os04g40130 LOC_Os03g44300 LOC_Os03g53920 LOC_Os01g68710 LOC_Os11g35610 LOC_Os05g12808 LOC_Os12g01480 LOC_Os07g44100 LOC_Os07g16330 LOC_Os07g45360 ChrUn.fgenesh.gene.86 LOC_Os08g37310 LOC_Os06g03610 LOC_Os09g36590 LOC_Os03g32526 LOC_Os05g44560 LOC_Os02g56950 LOC_Os03g55340 LOC_Os04g39770 LOC_Os10g28580 LOC_Os07g33630 LOC_Os01g07590 LOC_Os03g05460 LOC_Os07g30620 LOC_Os02g01560
LOC_Os05g13950 LOC_Os04g51960 LOC_Os10g01060 LOC_Os09g32190 LOC_Os07g02280 LOC_Os08g16030 LOC_Os11g25030 LOC_Os12g31840 LOC_Os12g08270 LOC_Os02g37610 LOC_Os05g41720 LOC_Os03g01910 LOC_Os10g02509 LOC_Os06g49860 LOC_Os02g08350 LOC_Os05g09360 LOC_Os01g62040 LOC_Os06g44870 LOC_Os11g24500 LOC_Os08g09100 LOC_Os05g46040 LOC_Os01g12270 LOC_Os06g19460 LOC_Os06g23380 LOC_Os03g60920

Regulon: LOC_Os05g28350 targets
Family: ERF
